AGORA2 Staphylococcus succinus subsp casei DSM 15096: Unassigned
Organism: Staphylococcus succinus subsp casei DSM 15096
5 reactions and 4 genes.

reaction | equation | compartment | EC | gene rule | PMID
Propanoate:CoA ligase (AMP-forming) irreversible | ATP + proton + Propionate -> Propinol adenylate + Diphosphate | cytosol | - | CD110_RS10400 | -
Propinol Adenylate:Coa Ligase (AMP-Forming) Ec:6.2.1.17 Ec:6.2.1.1 | Propinol adenylate + Coenzyme A <-> AMP + proton + Propanoyl-CoA | cytosol | 6.2.1.17 | CD110_RS10400 | -
ATP:(R)-Glycerate 3-Phosphotransferase Ec:2.7.1.31 | ATP + D-glycerate -> 3-Phospho-D-glycerate + ADP + proton | cytosol | 2.7.1.31 | CD110_RS04150 or CD110_RS10730 | -
Isocitrate:NADP+ Oxidoreductase (Decarboxylating) Ec:1.1.1.42 | Isocitrate + Nicotinamide adenine dinucleotide phosphate <-> oxalatosuccinate(3-) + proton + Nicotinamide adenine dinucleotide phosphate - reduced | cytosol | 1.1.1.42 | CD110_RS09450 | -
Oxalosuccinate:NADP+ Oxidoreductase (Decarboxylating) Ec:1.1.1.42 | oxalatosuccinate(3-) + proton -> 2-Oxoglutarate + Carbon dioxide | cytosol | 1.1.1.42 | CD110_RS09450 | -